A KEGG organism pathway
Organism: Hyphobacterium sp. CCMP332 (Prokaryotes > Bacteria > Alphaproteobacteria > Hyphobacterium)
Derived from the reference map by orthology, which does not show that the pathway is active here.

Genes
dnaQ (HXX25_11540): DNA polymerase III subunit epsilon [K02342; EC 2.7.7.7]
HXX25_09010: DNA polymerase III subunit gamma/tau [K02343; EC 2.7.7.7]
HXX25_04785: DNA polymerase III subunit delta' [K02341; EC 2.7.7.7]
HXX25_12285: DNA polymerase III subunit delta [K02340; EC 2.7.7.7]
HXX25_03855: DNA polymerase III subunit chi [K02339; EC 2.7.7.7]
HXX25_11020: DNA polymerase III subunit beta [K02338; EC 2.7.7.7]
HXX25_03745: replicative DNA helicase [K02314; EC 5.6.2.3]
HXX25_01985: DNA primase [K02316; EC 2.7.7.101]
rnhA (HXX25_08030): ribonuclease HI [K03469; EC 3.1.26.4]
HXX25_07920: ribonuclease HII [K03470; EC 3.1.26.4]
polA (HXX25_11650): DNA polymerase I [K02335; EC 2.7.7.7]

The pathway described above: DNA replication - Hyphobacterium sp. CCMP332
KEGG pathway hyt03030
Class: Genetic Information Processing > Replication and repair

A complex network of interacting proteins and enzymes is required for DNA replication. Generally, DNA replication follows a multistep enzymatic pathway. At the DNA replication fork, a DNA helicase (DnaB or MCM complex) precedes the DNA synthetic machinery and unwinds the duplex parental DNA in cooperation with the SSB or RPA. On the leading strand, replication occurs continuously in a 5 to 3 direction, whereas on the lagging strand, DNA replication occurs discontinuously by synthesis and joining of short Okazaki fragments. In prokaryotes, the leading strand replication apparatus consists of a DNA polymerase (pol III core), a sliding clamp (beta), and a clamp loader (gamma delta complex). The DNA primase (DnaG) is needed to form RNA primers. Normally, during replication of the lagging-strand DNA template, an RNA primer is removed either by an RNase H or by the 5 to 3 exonuclease activity of DNA pol I, and the DNA ligase joins the Okazaki fragments. In eukaryotes, three DNA polymerases (alpha, delta, and epsilon) have been identified. DNA primase forms a permanent complex with DNA polymerase alpha. PCNA and RFC function as a clamp and a clamp loader. FEN 1 and RNase H1 remove the RNA from the Okazaki fragments and DNA ligase I joins the DNA.
